One subsystem of EMBL GEMs Asticcacaulis taihuensis CGMCC 1 3431, a genome-scale metabolic model of Asticcacaulis taihuensis CGMCC 1 3431: 125 reactions and 44 genes.
The model file names no subsystems; reactions are grouped by the subsystem or pathway that their identifiers have in BiGG, VMH, KEGG or MetaCyc, so a group may be only a fragment of its pathway.

1. 1,2 diacylglycerol transport via flipping (periplasm to cytoplasm, n-C12:0)
   1,2-Diacyl-sn-glycerol (didodecanoyl, n-C12:0) [periplasm] -> 1,2-Diacyl-sn-glycerol (didodecanoyl, n-C12:0) [cytosol]

2. 1,2 diacylglycerol transport via flipping (periplasm to cytoplasm, n-C14:0)
   1,2-Diacyl-sn-glycerol (ditetradecanoyl, n-C14:0) [periplasm] -> 1,2-Diacyl-sn-glycerol (ditetradecanoyl, n-C14:0) [cytosol]

3. 1,2 diacylglycerol transport via flipping (periplasm to cytoplasm, n-C14:1)
   1,2-Diacyl-sn-glycerol (ditetradec-7-enoyl, n-C14:1) [periplasm] -> 1,2-Diacyl-sn-glycerol (ditetradec-7-enoyl, n-C14:1) [cytosol]

4. 1,2 diacylglycerol transport via flipping (periplasm to cytoplasm, n-C16:0)
   1,2-Diacyl-sn-glycerol (dihexadecanoyl, n-C16:0) [periplasm] -> 1,2-Diacyl-sn-glycerol (dihexadecanoyl, n-C16:0) [cytosol]

5. 1,2 diacylglycerol transport via flipping (periplasm to cytoplasm, n-C16:1)
   1,2-Diacyl-sn-glycerol (dihexadec-9-enoyl, n-C16:1) [periplasm] -> 1,2-Diacyl-sn-glycerol (dihexadec-9-enoyl, n-C16:1) [cytosol]

6. 1,2 diacylglycerol transport via flipping (periplasm to cytoplasm, n-C18:0)
   1,2-Diacyl-sn-glycerol (dioctadecanoyl, n-C18:0) [periplasm] -> 1,2-Diacyl-sn-glycerol (dioctadecanoyl, n-C18:0) [cytosol]

7. 1,2 diacylglycerol transport via flipping (periplasm to cytoplasm, n-C18:1)
   1,2-Diacyl-sn-glycerol (dioctadec-11-enoyl, n-C18:1) [periplasm] -> 1,2-Diacyl-sn-glycerol (dioctadec-11-enoyl, n-C18:1) [cytosol]

8. 2-Acyl-sn-glycero-3-phosphoethanolamine (n-C12:0) transporter via facilitated diffusion (periplasm)
   2-Acyl-sn-glycero-3-phosphoethanolamine (n-C12:0) [periplasm] -> 2-Acyl-sn-glycero-3-phosphoethanolamine (n-C12:0) [cytosol]

9. 2-Acyl-sn-glycero-3-phosphoethanolamine (n-C14:0) transporter via facilitated diffusion (periplasm)
   2-Acyl-sn-glycero-3-phosphoethanolamine (n-C14:0) [periplasm] -> 2-Acyl-sn-glycero-3-phosphoethanolamine (n-C14:0) [cytosol]

10. 2-Acyl-sn-glycero-3-phosphoethanolamine (n-C14:1) transporter via facilitated diffusion (periplasm)
   2-Acyl-sn-glycero-3-phosphoethanolamine (n-C14:1) [periplasm] -> 2-Acyl-sn-glycero-3-phosphoethanolamine (n-C14:1) [cytosol]

11. 2-Acyl-sn-glycero-3-phosphoethanolamine (n-C16:0) transporter via facilitated diffusion (periplasm)
   2-Acyl-sn-glycero-3-phosphoethanolamine (n-C16:0) [periplasm] -> 2-Acyl-sn-glycero-3-phosphoethanolamine (n-C16:0) [cytosol]

12. 2-Acyl-sn-glycero-3-phosphoethanolamine (n-C16:1) transporter via facilitated diffusion (periplasm)
   2-Acyl-sn-glycero-3-phosphoethanolamine (n-C16:1) [periplasm] -> 2-Acyl-sn-glycero-3-phosphoethanolamine (n-C16:1) [cytosol]

13. 2-Acyl-sn-glycero-3-phosphoethanolamine (n-C18:0) transporter via facilitated diffusion (periplasm)
   2-Acyl-sn-glycero-3-phosphoethanolamine (n-C18:0) [periplasm] -> 2-Acyl-sn-glycero-3-phosphoethanolamine (n-C18:0) [cytosol]

14. 2-Acyl-sn-glycero-3-phosphoethanolamine (n-C18:1) transporter via facilitated diffusion (periplasm)
   2-Acyl-sn-glycero-3-phosphoethanolamine (n-C18:1) [periplasm] -> 2-Acyl-sn-glycero-3-phosphoethanolamine (n-C18:1) [cytosol]

15. 2-Acyl-sn-glycero-3-phosphoglycerol (n-C12:0) transporter via facilitated diffusion (periplasm)
   2-Acyl-sn-glycero-3-phosphoglycerol (n-C12:0) [periplasm] -> 2-Acyl-sn-glycero-3-phosphoglycerol (n-C12:0) [cytosol]

16. 2-Acyl-sn-glycero-3-phosphoglycerol (n-C14:0) transporter via facilitated diffusion (periplasm)
   2-Acyl-sn-glycero-3-phosphoglycerol (n-C14:0) [periplasm] -> 2-Acyl-sn-glycero-3-phosphoglycerol (n-C14:0) [cytosol]

17. 2-Acyl-sn-glycero-3-phosphoglycerol (n-C14:1) transporter via facilitated diffusion (periplasm)
   2-Acyl-sn-glycero-3-phosphoglycerol (n-C14:1) [periplasm] -> 2-Acyl-sn-glycero-3-phosphoglycerol (n-C14:1) [cytosol]

18. 2-Acyl-sn-glycero-3-phosphoglycerol (n-C16:0) transporter via facilitated diffusion (periplasm)
   2-Acyl-sn-glycero-3-phosphoglycerol (n-C16:0) [periplasm] -> 2-Acyl-sn-glycero-3-phosphoglycerol (n-C16:0) [cytosol]

19. 2-Acyl-sn-glycero-3-phosphoglycerol (n-C16:1) transporter via facilitated diffusion (periplasm)
   2-Acyl-sn-glycero-3-phosphoglycerol (n-C16:1) [periplasm] -> 2-Acyl-sn-glycero-3-phosphoglycerol (n-C16:1) [cytosol]

20. 2-Acyl-sn-glycero-3-phosphoglycerol (n-C18:0) transporter via facilitated diffusion (periplasm)
   2-Acyl-sn-glycero-3-phosphoglycerol (n-C18:0) [periplasm] -> 2-Acyl-sn-glycero-3-phosphoglycerol (n-C18:0) [cytosol]

21. 2-Acyl-sn-glycero-3-phosphoglycerol (n-C18:1) transporter via facilitated diffusion (periplasm)
   2-Acyl-sn-glycero-3-phosphoglycerol (n-C18:1) [periplasm] -> 2-Acyl-sn-glycero-3-phosphoglycerol (n-C18:1) [cytosol]

22. 2DHGLCNkt tpp
   H+ [periplasm] + 2-Dehydro-D-gluconate [periplasm] -> H+ [cytosol] + 2-Dehydro-D-gluconate [cytosol]

23. D Glycerate 2 phosphate phosphate antiporter periplasm
   Phosphate [cytosol] + D-Glycerate 2-phosphate [periplasm] -> D-Glycerate 2-phosphate [cytosol] + Phosphate [periplasm]

24. 3,4DHBZ1t LPAREN pp RPAREN
   H+ [periplasm] + 3,4-Dihydroxybenzoate [periplasm] <-> H+ [cytosol] + 3,4-Dihydroxybenzoate [cytosol]
   Genes: WP_090644663.1

25. 3 Phospho D glycerate phosphate antiporter periplasm
   Phosphate [cytosol] + 3-Phospho-D-glycerate [periplasm] -> 3-Phospho-D-glycerate [cytosol] + Phosphate [periplasm]

26. 4 hydroxyphenylacetate transport in via proton symport periplasm
   H+ [periplasm] + 4-Hydroxyphenylacetate [periplasm] -> H+ [cytosol] + 4-Hydroxyphenylacetate [cytosol]
   Genes: WP_090645013.1 or WP_090646117.1

27. 4-hydroxy-L-threonine transport
   H+ [periplasm] + 4-Hydroxy-L-threonine [periplasm] <-> 4-Hydroxy-L-threonine [cytosol] + H+ [cytosol]

28. 5-Dehydro-D-gluconate transport via proton symport, reversible (periplasm)
   5-Dehydro-D-gluconate [periplasm] + H+ [periplasm] <-> 5-Dehydro-D-gluconate [cytosol] + H+ [cytosol]
   Genes: WP_090650634.1

29. Cisaconitate transport periplasm
   Cis-Aconitate [periplasm] -> Cis-Aconitate [cytosol]

30. Acetate reversible transport via proton symport (periplasm)
   Acetate [periplasm] + H+ [periplasm] <-> Acetate [cytosol] + H+ [cytosol]
   Genes: WP_090650432.1

31. 2-oxoglutarate reversible transport via symport (periplasm)
   2-Oxoglutarate [periplasm] + H+ [periplasm] <-> 2-Oxoglutarate [cytosol] + H+ [cytosol]
   Genes: WP_090649998.1

32. Aspartate transport via proton symport (2 H) (periplasm)
   L-Aspartate [periplasm] + 2 H+ [periplasm] -> L-Aspartate [cytosol] + 2 H+ [cytosol]
   Genes: WP_090650432.1

33. L-aspartate transport in via proton symport (periplasm)
   L-Aspartate [periplasm] + H+ [periplasm] -> L-Aspartate [cytosol] + H+ [cytosol]
   Genes: WP_090642999.1

34. Benzoate transport in via proton symport (periplasm)
   H+ [periplasm] + Benzoate [periplasm] -> H+ [cytosol] + Benzoate [cytosol]
   Genes: WP_090650432.1

35. Cellobiose transport via PEPPyr PTS
   Phosphoenolpyruvate [cytosol] + Cellobiose [extracellular space] -> Pyruvate [cytosol] + 6pgg c [cytosol]

36. CITt kt
   Citrate [periplasm] + H+ [periplasm] -> Citrate [cytosol] + H+ [cytosol]
   Genes: WP_090650720.1

37. CO2 transporter via diffusion (periplasm)
   CO2 [periplasm] <-> CO2 [cytosol]
   Genes: none (spontaneous)

38. P-cresol transport out via proton antiport (periplasm)
   P-Cresol [cytosol] + H+ [periplasm] -> H+ [cytosol] + P-Cresol [periplasm]

39. L-carnitine outward transport (H+ antiport)
   L-Carnitine [periplasm] + H+ [periplasm] <-> L-Carnitine [cytosol] + H+ [cytosol]
   Genes: WP_090649305.1 or WP_090650910.1

40. Chromate transport via ABC system (periplasm)
   ATP [cytosol] + H2O [cytosol] + Chromate [periplasm] -> ADP [cytosol] + H+ [cytosol] + Phosphate [cytosol] + Chromate [cytosol]
   Genes: WP_090650469.1 and WP_090650470.1 and WP_090650472.1 and WP_090650473.1

41. D-alanine transport in via proton symport (periplasm)
   D-Alanine [periplasm] + H+ [periplasm] -> D-Alanine [cytosol] + H+ [cytosol]

42. D-arabinose transport via proton antiport (periplasm)
   H+ [periplasm] + D Arabinose [cytosol] -> H+ [cytosol] + D Arabinose [periplasm]
   Genes: WP_090645832.1

43. Deoxy D ribose transport via proton symport periplasm
   H+ [periplasm] + Deoxyribose [periplasm] <-> H+ [cytosol] + Deoxyribose [cytosol]

44. 1-deoxy-d-xyluose transport
   H+ [periplasm] + 1-deoxy-D-xylulose [periplasm] -> 1-deoxy-D-xylulose [cytosol] + H+ [cytosol]

45. Ethanol reversible transport via diffusion (periplasm)
   Ethanol [periplasm] <-> Ethanol [cytosol]
   Genes: none (spontaneous)

46. Fatty-acid--CoA ligase (isobutanoate transport via vectoral Co-A coupling)
   ATP [cytosol] + CoA [cytosol] + H+ [periplasm] + Isobutyrate [periplasm] -> AMP [cytosol] + H+ [cytosol] + Diphosphate [cytosol] + Isobutyryl-CoA [cytosol]
   Genes: WP_090648775.1

47. Fatty-acid--CoA ligase (butanoate transport via vectoral Co-A coupling)
   ATP [cytosol] + CoA [cytosol] + Butyrate (n-C4:0) [periplasm] + H+ [periplasm] -> AMP [cytosol] + Butanoyl-CoA [cytosol] + H+ [cytosol] + Diphosphate [cytosol]
   Genes: WP_090648775.1

48. Fatty-acid--CoA ligase (isovalerate transport via vectoral Co-A coupling)
   ATP [cytosol] + CoA [cytosol] + H+ [periplasm] + 3-Methylbutanoic acid [periplasm] -> AMP [cytosol] + H+ [cytosol] + Diphosphate [cytosol] + Isovaleryl-CoA [cytosol]
   Genes: WP_090648775.1

49. Iron (II) transport via ABC system (GTP) (periplasm)
   GTP [cytosol] + H2O [cytosol] + Fe2+ [periplasm] -> Fe2+ [cytosol] + GDP [cytosol] + H+ [cytosol] + Phosphate [cytosol]
   Genes: WP_090644269.1

50. Iron (III) transport via ABC system (GTP) (periplasm)
   GTP [cytosol] + H2O [cytosol] + Fe3+ [periplasm] -> Fe3+ [cytosol] + GDP [cytosol] + H+ [cytosol] + Phosphate [cytosol]
   Genes: WP_090644269.1

51. Enterochelin transport (secretion)
   Enterochelin [cytosol] + H+ [periplasm] -> H+ [cytosol] + Enterochelin [periplasm]

52. Formamide transport
   Formamide [cytosol] <-> Formamide [periplasm]

53. L-fucose transport via proton symport (periplasm)
   L-Fucose [periplasm] + H+ [periplasm] <-> L-Fucose [cytosol] + H+ [cytosol]
   Genes: WP_090650272.1

54. Fumarate transport via proton symport (2 H) (periplasm)
   Fumarate [periplasm] + 2 H+ [periplasm] -> Fumarate [cytosol] + 2 H+ [cytosol]
   Genes: WP_090650432.1

55. Sn-glycerol-3-phosphoethanolamine transport via ABC system (periplasm)
   ATP [cytosol] + H2O [cytosol] + Sn-Glycero-3-phosphoethanolamine [periplasm] -> ADP [cytosol] + Sn-Glycero-3-phosphoethanolamine [cytosol] + H+ [cytosol] + Phosphate [cytosol]

56. L-galactonate transport via proton symport (periplasm)
   L-Galactonate [periplasm] + H+ [periplasm] -> L-Galactonate [cytosol] + H+ [cytosol]
   Genes: WP_090645013.1

57. D-galacturonate transport via proton symport, reversible (periplasm)
   D-Galacturonate [periplasm] + H+ [periplasm] <-> D-Galacturonate [cytosol] + H+ [cytosol]
   Genes: WP_090646303.1 or WP_090647878.1

58. D-gluconate transport via proton symport, reversible (periplasm)
   D-Gluconate [periplasm] + H+ [periplasm] <-> D-Gluconate [cytosol] + H+ [cytosol]
   Genes: WP_090650634.1

59. D-glucuronate transport via proton symport, reversible (periplasm)
   D-Glucuronate [periplasm] + H+ [periplasm] <-> D-Glucuronate [cytosol] + H+ [cytosol]
   Genes: WP_090646303.1 or WP_090647878.1

60. L-glutamate transport via proton symport, reversible (periplasm)
   L-Glutamate [periplasm] + H+ [periplasm] <-> L-Glutamate [cytosol] + H+ [cytosol]
   Genes: WP_090642999.1

61. Glycerol transport via channel (periplasm)
   Glycerol [cytosol] <-> Glycerol [periplasm]
   Genes: none (spontaneous)

62. Glutathione export via ABC system (cytoplasm to periplasm)
   ATP [cytosol] + Reduced glutathione [cytosol] + H2O [cytosol] -> ADP [cytosol] + H+ [cytosol] + Phosphate [cytosol] + Reduced glutathione [periplasm]
   Genes: WP_090644995.1 and WP_090646679.1

63. Guanine transport via diffusion (periplasm)
   Guanine [periplasm] <-> Guanine [cytosol]

64. H2O transport via diffusion (periplasm)
   H2O [periplasm] <-> H2O [cytosol]
   Genes: none (spontaneous)

65. Hydrogen transport diffusion (periplasm)
   H2 [periplasm] <-> H2 [cytosol]
   Genes: none (spontaneous)

66. L-homoserineserine efflux via proton symport
   L-Homoserine [cytosol] + H+ [periplasm] -> H+ [cytosol] + L-Homoserine [periplasm]
   Genes: WP_090645042.1 or WP_090647605.1

67. ICITt kt
   H+ [periplasm] + Isocitrate [periplasm] <-> H+ [cytosol] + Isocitrate [cytosol]
   Genes: WP_090650720.1

68. L-idonate transport via proton symport, reversible (periplasm), EC 3.6.3
   H+ [periplasm] + L-Idonate [periplasm] <-> H+ [cytosol] + L-Idonate [cytosol]
   Genes: WP_090650634.1

69. Na+/myo-inositol symporter (periplasm)
   Myo-Inositol [periplasm] + Sodium [periplasm] -> Myo-Inositol [cytosol] + Sodium [cytosol]
   Genes: WP_090646367.1

70. KDO(2)-lipid IV A transport via ABC system (periplasm)
   ATP [cytosol] + H2O [cytosol] + KDO(2)-lipid IV(A) [cytosol] -> ADP [cytosol] + H+ [cytosol] + Phosphate [cytosol] + KDO(2)-lipid IV(A) [periplasm]
   Genes: WP_090647658.1

71. L-lysine transport out via proton antiport (cytoplasm to periplasm)
   L-Lysine [cytosol] + H+ [periplasm] -> H+ [cytosol] + L-Lysine [periplasm]
   Genes: WP_090647217.1

72. Malate transport via proton symport (2 H) (periplasm)
   2 H+ [periplasm] + L-Malate [periplasm] -> 2 H+ [cytosol] + L-Malate [cytosol]
   Genes: WP_090650432.1

73. Melibiose transport in via symport (periplasm)
   H+ [periplasm] + Melibiose [periplasm] -> H+ [cytosol] + Melibiose [cytosol]
   Genes: WP_090647860.1

74. Methanol reversible transport via diffusion (periplasm)
   Methanol [periplasm] <-> Methanol [cytosol]
   Genes: none (spontaneous)

75. Nitrate transport in via proton symport (periplasm)
   H+ [periplasm] + Nitrate [periplasm] -> H+ [cytosol] + Nitrate [cytosol]
   Genes: WP_090649054.1

76. Oxaloacetate transport via proton symport 2 H  periplasm
   2 H+ [periplasm] + Oxaloacetate [periplasm] -> 2 H+ [cytosol] + Oxaloacetate [cytosol]
   Genes: WP_090645042.1 or WP_090650432.1

77. Orotate transport via proton symport (2 H) (periplasm)
   2 H+ [periplasm] + Orotate [periplasm] -> 2 H+ [cytosol] + Orotate [cytosol]
   Genes: WP_090650432.1

78. Phosphatidate transport via ABC system (n-C12:0, periplasm)
   ATP [cytosol] + H2O [cytosol] + 1,2-didodecanoyl-sn-glycerol 3-phosphate [cytosol] -> ADP [cytosol] + H+ [cytosol] + Phosphate [cytosol] + 1,2-didodecanoyl-sn-glycerol 3-phosphate [periplasm]
   Genes: WP_090647658.1

79. Phosphatidate transport via ABC system (n-C14:0, periplasm)
   ATP [cytosol] + H2O [cytosol] + 1,2-ditetradecanoyl-sn-glycerol 3-phosphate [cytosol] -> ADP [cytosol] + H+ [cytosol] + Phosphate [cytosol] + 1,2-ditetradecanoyl-sn-glycerol 3-phosphate [periplasm]
   Genes: WP_090647658.1

80. Phosphatidate transport via ABC system (n-C14:1, periplasm)
   ATP [cytosol] + H2O [cytosol] + 1,2-ditetradec-7-enoyl-sn-glycerol 3-phosphate [cytosol] -> ADP [cytosol] + H+ [cytosol] + Phosphate [cytosol] + 1,2-ditetradec-7-enoyl-sn-glycerol 3-phosphate [periplasm]
   Genes: WP_090647658.1

81. Phosphatidate transport via ABC system (n-C16:0, periplasm)
   ATP [cytosol] + H2O [cytosol] + 1,2-dihexadecanoyl-sn-glycerol 3-phosphate [cytosol] -> ADP [cytosol] + H+ [cytosol] + Phosphate [cytosol] + 1,2-dihexadecanoyl-sn-glycerol 3-phosphate [periplasm]
   Genes: WP_090647658.1

82. Phosphatidate transport via ABC system (n-C16:1, periplasm)
   ATP [cytosol] + H2O [cytosol] + 1,2-dihexadec-9-enoyl-sn-glycerol 3-phosphate [cytosol] -> ADP [cytosol] + H+ [cytosol] + Phosphate [cytosol] + 1,2-dihexadec-9-enoyl-sn-glycerol 3-phosphate [periplasm]
   Genes: WP_090647658.1

83. Phosphatidate transport via ABC system (n-C18:0, periplasm)
   ATP [cytosol] + H2O [cytosol] + 1,2-dioctadecanoyl-sn-glycerol 3-phosphate [cytosol] -> ADP [cytosol] + H+ [cytosol] + Phosphate [cytosol] + 1,2-dioctadecanoyl-sn-glycerol 3-phosphate [periplasm]
   Genes: WP_090647658.1

84. Phosphatidate transport via ABC system (n-C18:1, periplasm)
   ATP [cytosol] + H2O [cytosol] + 1,2-dioctadec-11-enoyl-sn-glycerol 3-phosphate [cytosol] -> ADP [cytosol] + H+ [cytosol] + Phosphate [cytosol] + 1,2-dioctadec-11-enoyl-sn-glycerol 3-phosphate [periplasm]
   Genes: WP_090647658.1

85. Phenylacetic acid transport via sodium symport MSF
   Sodium [periplasm] + Phenylacetic acid [periplasm] <-> Sodium [cytosol] + Phenylacetic acid [cytosol]

86. Phosphatidylethanolamine transport via ABC system (n-C12:0, periplasm)
   ATP [cytosol] + H2O [cytosol] + Phosphatidylethanolamine (didodecanoyl, n-C12:0) [cytosol] -> ADP [cytosol] + H+ [cytosol] + Phosphate [cytosol] + Phosphatidylethanolamine (didodecanoyl, n-C12:0) [periplasm]
   Genes: WP_090647658.1

87. Phosphatidylethanolamine transport via ABC system (n-C14:0, periplasm)
   ATP [cytosol] + H2O [cytosol] + Phosphatidylethanolamine (ditetradecanoyl, n-C14:0) [cytosol] -> ADP [cytosol] + H+ [cytosol] + Phosphate [cytosol] + Phosphatidylethanolamine (ditetradecanoyl, n-C14:0) [periplasm]
   Genes: WP_090647658.1

88. Phosphatidylethanolamine transport via ABC system (n-C14:1, periplasm)
   ATP [cytosol] + H2O [cytosol] + Phosphatidylethanolamine (ditetradec-7-enoyl, n-C14:1) [cytosol] -> ADP [cytosol] + H+ [cytosol] + Phosphate [cytosol] + Phosphatidylethanolamine (ditetradec-7-enoyl, n-C14:1) [periplasm]
   Genes: WP_090647658.1

89. Phosphatidylethanolamine transport via ABC system (n-C16:0, periplasm)
   ATP [cytosol] + H2O [cytosol] + Phosphatidylethanolamine (dihexadecanoyl, n-C16:0) [cytosol] -> ADP [cytosol] + H+ [cytosol] + Phosphate [cytosol] + Phosphatidylethanolamine (dihexadecanoyl, n-C16:0) [periplasm]
   Genes: WP_090647658.1

90. Phosphatidylethanolamine transport via ABC system (n-C16:1, periplasm)
   ATP [cytosol] + H2O [cytosol] + Phosphatidylethanolamine (dihexadec-9enoyl, n-C16:1) [cytosol] -> ADP [cytosol] + H+ [cytosol] + Phosphate [cytosol] + Phosphatidylethanolamine (dihexadec-9enoyl, n-C16:1) [periplasm]
   Genes: WP_090647658.1

91. Phosphatidylethanolamine transport via ABC system (n-C18:0, periplasm)
   ATP [cytosol] + H2O [cytosol] + Phosphatidylethanolamine (dioctadecanoyl, n-C18:0) [cytosol] -> ADP [cytosol] + H+ [cytosol] + Phosphate [cytosol] + Phosphatidylethanolamine (dioctadecanoyl, n-C18:0) [periplasm]
   Genes: WP_090647658.1

92. Phosphatidylethanolamine transport via ABC system (n-C18:1, periplasm)
   ATP [cytosol] + H2O [cytosol] + Phosphatidylethanolamine (dioctadec-11-enoyl, n-C18:1) [cytosol] -> ADP [cytosol] + H+ [cytosol] + Phosphate [cytosol] + Phosphatidylethanolamine (dioctadec-11-enoyl, n-C18:1) [periplasm]
   Genes: WP_090647658.1

93. Phosphatidylglycerol transport via ABC system (n-C12:0, periplasm)
   ATP [cytosol] + H2O [cytosol] + Phosphatidylglycerol (didodecanoyl, n-C12:0) [cytosol] -> ADP [cytosol] + H+ [cytosol] + Phosphate [cytosol] + Phosphatidylglycerol (didodecanoyl, n-C12:0) [periplasm]
   Genes: WP_090647658.1

94. Phosphatidylglycerol transport via ABC system (n-C14:0, periplasm)
   ATP [cytosol] + H2O [cytosol] + Phosphatidylglycerol (ditetradecanoyl, n-C14:0) [cytosol] -> ADP [cytosol] + H+ [cytosol] + Phosphate [cytosol] + Phosphatidylglycerol (ditetradecanoyl, n-C14:0) [periplasm]
   Genes: WP_090647658.1

95. Phosphatidylglycerol transport via ABC system (n-C14:1, periplasm)
   ATP [cytosol] + H2O [cytosol] + Phosphatidylglycerol (ditetradec-7-enoyl, n-C14:1) [cytosol] -> ADP [cytosol] + H+ [cytosol] + Phosphate [cytosol] + Phosphatidylglycerol (ditetradec-7-enoyl, n-C14:1) [periplasm]
   Genes: WP_090647658.1

96. Phosphatidylglycerol transport via ABC system (n-C16:0, periplasm)
   ATP [cytosol] + H2O [cytosol] + Phosphatidylglycerol (dihexadecanoyl, n-C16:0) [cytosol] -> ADP [cytosol] + H+ [cytosol] + Phosphate [cytosol] + Phosphatidylglycerol (dihexadecanoyl, n-C16:0) [periplasm]
   Genes: WP_090647658.1

97. Phosphatidylglycerol transport via ABC system (n-C16:1, periplasm)
   ATP [cytosol] + H2O [cytosol] + Phosphatidylglycerol (dihexadec-9-enoyl, n-C16:1) [cytosol] -> ADP [cytosol] + H+ [cytosol] + Phosphate [cytosol] + Phosphatidylglycerol (dihexadec-9-enoyl, n-C16:1) [periplasm]
   Genes: WP_090647658.1

98. Phosphatidylglycerol transport via ABC system (n-C18:0, periplasm)
   ATP [cytosol] + H2O [cytosol] + Phosphatidylglycerol (dioctadecanoyl, n-C18:0) [cytosol] -> ADP [cytosol] + H+ [cytosol] + Phosphate [cytosol] + Phosphatidylglycerol (dioctadecanoyl, n-C18:0) [periplasm]
   Genes: WP_090647658.1

99. Phosphatidylglycerol transport via ABC system (n-C18:1, periplasm)
   ATP [cytosol] + H2O [cytosol] + Phosphatidylglycerol (dioctadec-11-enoyl, n-C18:1) [cytosol] -> ADP [cytosol] + H+ [cytosol] + Phosphate [cytosol] + Phosphatidylglycerol (dioctadec-11-enoyl, n-C18:1) [periplasm]
   Genes: WP_090647658.1

100. Phosphatidylglycerophosphate transport via ABC system (n-C12:0, periplasm)
   ATP [cytosol] + H2O [cytosol] + Phosphatidylglycerophosphate (didodecanoyl, n-C12:0) [cytosol] -> ADP [cytosol] + H+ [cytosol] + Phosphate [cytosol] + Phosphatidylglycerophosphate (didodecanoyl, n-C12:0) [periplasm]
   Genes: WP_090647658.1

101. Phosphatidylglycerophosphate transport via ABC system (n-C14:0, periplasm)
   ATP [cytosol] + H2O [cytosol] + Phosphatidylglycerophosphate (ditetradecanoyl, n-C14:0) [cytosol] -> ADP [cytosol] + H+ [cytosol] + Phosphate [cytosol] + Phosphatidylglycerophosphate (ditetradecanoyl, n-C14:0) [periplasm]
   Genes: WP_090647658.1

102. Phosphatidylglycerophosphate transport via ABC system (n-C14:1, periplasm)
   ATP [cytosol] + H2O [cytosol] + Phosphatidylglycerophosphate (ditetradec-7-enoyl, n-C14:1) [cytosol] -> ADP [cytosol] + H+ [cytosol] + Phosphate [cytosol] + Phosphatidylglycerophosphate (ditetradec-7-enoyl, n-C14:1) [periplasm]
   Genes: WP_090647658.1

103. Phosphatidylglycerophosphate transport via ABC system (n-C16:0, periplasm)
   ATP [cytosol] + H2O [cytosol] + Phosphatidylglycerophosphate (dihexadecanoyl, n-C16:0) [cytosol] -> ADP [cytosol] + H+ [cytosol] + Phosphate [cytosol] + Phosphatidylglycerophosphate (dihexadecanoyl, n-C16:0) [periplasm]
   Genes: WP_090647658.1

104. Phosphatidylglycerophosphate transport via ABC system (n-C16:1, periplasm)
   ATP [cytosol] + H2O [cytosol] + Phosphatidylglycerophosphate (dihexadec-9-enoyl, n-C16:1) [cytosol] -> ADP [cytosol] + H+ [cytosol] + Phosphate [cytosol] + Phosphatidylglycerophosphate (dihexadec-9-enoyl, n-C16:1) [periplasm]
   Genes: WP_090647658.1

105. Phosphatidylglycerophosphate transport via ABC system (n-C18:0, periplasm)
   ATP [cytosol] + H2O [cytosol] + Phosphatidylglycerophosphate (dioctadecanoyl, n-C18:0) [cytosol] -> ADP [cytosol] + H+ [cytosol] + Phosphate [cytosol] + Phosphatidylglycerophosphate (dioctadecanoyl, n-C18:0) [periplasm]
   Genes: WP_090647658.1

106. Phosphatidylglycerophosphate transport via ABC system (n-C18:1, periplasm)
   ATP [cytosol] + H2O [cytosol] + Phosphatidylglycerophosphate (dioctadec-11-enoyl, n-C18:1) [cytosol] -> ADP [cytosol] + H+ [cytosol] + Phosphate [cytosol] + Phosphatidylglycerophosphate (dioctadec-11-enoyl, n-C18:1) [periplasm]
   Genes: WP_090647658.1

107. Inorganic diphosphatase (one proton translocation) (periplasm), EC 3.6.1.1
   H2O [cytosol] + Diphosphate [cytosol] -> 2 Phosphate [cytosol] + H+ [periplasm]
   Genes: WP_090645956.1

108. Na+/Propionate symporter (periplasm)
   Sodium [periplasm] + Propionate (n-C3:0) [periplasm] -> Sodium [cytosol] + Propionate (n-C3:0) [cytosol]

109. 3-phenylpropionate transport via proton symport, reversible (periplasm)
   H+ [periplasm] + Phenylpropanoate [periplasm] <-> H+ [cytosol] + Phenylpropanoate [cytosol]
   Genes: WP_090644782.1 or WP_090648837.1

110. L-Prolinylglycine (Pro-Gly) transport via ABC system (periplasm)
   ATP [cytosol] + H2O [cytosol] + L-Prolinylglycine [periplasm] -> ADP [cytosol] + H+ [cytosol] + Phosphate [cytosol] + L-Prolinylglycine [cytosol]

111. L-proline reversible transport via proton symport (periplasm)
   H+ [periplasm] + L-Proline [periplasm] <-> H+ [cytosol] + L-Proline [cytosol]
   Genes: WP_090649305.1 or WP_090650910.1

112. Putrescine transport via ABC system (periplasm), EC 3.6.3.31
   ATP [cytosol] + H2O [cytosol] + Putrescine [periplasm] -> ADP [cytosol] + H+ [cytosol] + Phosphate [cytosol] + Putrescine [cytosol]
   Genes: WP_090648461.1 and WP_090648464.1 and WP_090648466.1 and WP_090648469.1

113. Salicin transport via PEPPyr  periplasm
   Phosphoenolpyruvate [cytosol] + Salicin [periplasm] -> Pyruvate [cytosol] + Salicin 6-phosphate [cytosol]

114. Shikimate transport in via proton symport (periplasm)
   H+ [periplasm] + Shikimate [periplasm] -> H+ [cytosol] + Shikimate [cytosol]
   Genes: WP_090644862.1 or WP_090650910.1

115. Sulfite transport via ABC system (periplasm)
   ATP [cytosol] + H2O [cytosol] + Sulfite [periplasm] -> ADP [cytosol] + H+ [cytosol] + Phosphate [cytosol] + Sulfite [cytosol]
   Genes: WP_090650469.1 and WP_090650470.1 and WP_090650472.1 and WP_090650473.1

116. Taurine transport via ABC system (periplasm), EC 3.6.3.36
   ATP [cytosol] + H2O [cytosol] + Taurine [periplasm] -> ADP [cytosol] + H+ [cytosol] + Phosphate [cytosol] + Taurine [cytosol]

117. L-threonine efflux transport via proton antiport (periplasm)
   L-Threonine [cytosol] + H+ [periplasm] -> H+ [cytosol] + L-Threonine [periplasm]
   Genes: WP_090645042.1 or WP_090647217.1

118. UHBZ1t LPAREN pp RPAREN
   H+ [periplasm] + 4-Hydroxybenzoate [periplasm] <-> 4-Hydroxybenzoate [cytosol] + H+ [cytosol]
   Genes: WP_090644663.1

119. D-xylose transport in via proton symport (periplasm)
   H+ [periplasm] + D-Xylose [periplasm] -> H+ [cytosol] + D-Xylose [cytosol]
   Genes: WP_090650283.1

120. D-carnitine outward transport (H+ antiport)
   D-Carnitine [periplasm] + H+ [periplasm] <-> D-Carnitine [cytosol] + H+ [cytosol]
   Genes: WP_090649305.1 or WP_090650910.1

121. L-carnitine/D-carnitine antiporter (periplasm)
   D-Carnitine [cytosol] + L-Carnitine [periplasm] -> L-Carnitine [cytosol] + D-Carnitine [periplasm]

122. Indole transport via proton symport, irreversible (periplasm)
   H+ [cytosol] + Indole [cytosol] -> H+ [periplasm] + Indole [periplasm]
   Genes: WP_090648114.1 or WP_090648734.1 or (WP_090648194.1 and WP_090648196.1) or (WP_090648194.1 and WP_090648196.1 and WP_090648334.1) or (WP_090648196.1 and WP_090648334.1 and WP_090648737.1)

123. Indole transport via proton symport, reversible (periplasm)
   H+ [periplasm] + Indole [periplasm] <-> H+ [cytosol] + Indole [cytosol]

124. Succinate transport via proton symport (2 H) (periplasm)
   2 H+ [periplasm] + Succinate [periplasm] -> 2 H+ [cytosol] + Succinate [cytosol]
   Genes: WP_090650432.1

125. Succinate transport out via proton antiport (periplasm)
   Succinate [cytosol] + H+ [periplasm] -> H+ [cytosol] + Succinate [periplasm]

Subsystem: Transport, Inner Membrane